acyl-CoA hydrolysis

Organism: Volvox carteri
Source: VcarteriCyc enzyme list, placed on PMN pathways by enzyme name (computationally predicted pathway/genome database)

Identifier: PWY-5148
Synonyms: acyl-CoA thioesterase pathway
Pathway class: Fatty Acid and Lipid Biosynthesis
Evidence in the reference record: experimental

Summary (from the reference record of this pathway):
Acyl-CoA thioesterase hydrolyzes fatty acyl-CoAs to free fatty acids. In eukaryotes, the enzyme activity has been detected in the cytosol, ER, mitochondrion and peroxisome. In prokaryotes, the enzymes activity is localized in the periplasm and cytosol. The physiological roles of acyl-CoA thioesterase remain unclear. Works in animal and yeast shed some preliminary clue about the involvement of the enzyme in fatty acid oxidation. ACH2 is the first cloned plant acyl-CoA thioesterase[PMID 14660652]. The gene is highly expressed in mature tissues rather than in germinating seedlings where fatty acid beta-oxidation predominantly occurs. It indicates the role of ACH2 is not linked to fatty acid oxidation.

Steps:
1. a 2,3,4-saturated fatty acyl CoA + H2O => a 2,3,4-saturated fatty acid + coenzyme A + H+ (EC 3.1.2.20; THIOESTER-RXN; location: periplasm (sensu Gram-negative Bacteria), cytosol)
   enzyme: acyl-CoA thioesterase, encoded by Vocar.0003s0222, Vocar.0023s0055, Vocar.0001s0736, Vocar.0018s0115

Genes (4): Vocar.0003s0222, Vocar.0023s0055, Vocar.0001s0736, Vocar.0018s0115
